Pathway: Pyruvate metabolism - Nonomuraea phyllanthi
KEGG pathway now00620
Organism: Nonomuraea phyllanthi (Prokaryotes > Bacteria > Actinomycetota > Nonomuraea)
Derived from the reference map by orthology, which does not show that the pathway is active here.
Class: Metabolism > Carbohydrate metabolism

Pyruvate oxidation, pyruvate => acetyl-CoA (module M00307, complete in this genome)
Step 1: Pyruvate + Thiamin diphosphate => 2-(alpha-Hydroxyethyl)thiamine diphosphate. Pyruvate + Thiamin diphosphate <=> 2-(alpha-Hydroxyethyl)thiamine diphosphate + CO2 (R00014, EC 1.2.4.1). Catalysed by pyruvate dehydrogenase E1 component: aceE (GBF35_30830), aceE (GBF35_37960).
Step 2: 2-(alpha-Hydroxyethyl)thiamine diphosphate + Enzyme N6-(lipoyl)lysine <=> [Dihydrolipoyllysine-residue acetyltransferase] S-acetyldihydrolipoyllysine + Thiamin diphosphate (R03270, EC 1.2.4.1). Catalysed by pyruvate dehydrogenase E1 component: aceE.
Step 3: [Dihydrolipoyllysine-residue acetyltransferase] S-acetyldihydrolipoyllysine <=> Acetyl-CoA + Enzyme N6-(dihydrolipoyl)lysine. Acetyl-CoA + Enzyme N6-(dihydrolipoyl)lysine <=> CoA + [Dihydrolipoyllysine-residue acetyltransferase] S-acetyldihydrolipoyllysine (R02569, EC 2.3.1.12). Catalysed by pyruvate dehydrogenase E2 component (dihydrolipoyllysine-residue acetyltransferase): sucB (GBF35_17165).
  Alternative to steps 1-3: Pyruvate => Acetyl-CoA. Pyruvate + CoA + NAD+ <=> Acetyl-CoA + CO2 + NADH + H+ (R00209, EC 1.2.1.104). Catalysed by pyruvate dehydrogenase E1 component: aceE; dihydrolipoyl dehydrogenase: lpdA (GBF35_17170), lpdA (GBF35_48185); pyruvate dehydrogenase E2 component (dihydrolipoyllysine-residue acetyltransferase): sucB. Alternatively: 2 Reduced ferredoxin + Acetyl-CoA + CO2 + 2 H+ <=> 2 Oxidized ferredoxin + Pyruvate + CoA (R01196, EC 1.2.7.11). Catalysed by 2-oxoglutarate/2-oxoacid ferredoxin oxidoreductase subunit alpha: GBF35_02850; 2-oxoglutarate/2-oxoacid ferredoxin oxidoreductase subunit beta: GBF35_02845.
Step 4: Enzyme N6-(dihydrolipoyl)lysine <=> Enzyme N6-(lipoyl)lysine. Enzyme N6-(dihydrolipoyl)lysine + NAD+ <=> Enzyme N6-(lipoyl)lysine + NADH + H+ (R07618, EC 1.8.1.4). Catalysed by dihydrolipoyl dehydrogenase: lpdA.

Phosphate acetyltransferase-acetate kinase pathway, acetyl-CoA => acetate (module M00579, complete in this genome)
Step 1: Acetyl-CoA <=> Acetyl phosphate. Acetyl-CoA + Orthophosphate <=> CoA + Acetyl phosphate (R00230, EC 2.3.1.8). Catalysed by phosphate acetyltransferase: GBF35_22400.
Step 2: Acetyl phosphate <=> Acetate. ATP + Acetate <=> ADP + Acetyl phosphate (R00315, EC 2.7.2.1). Catalysed by acetate kinase: GBF35_20555, GBF35_22395.

Further reactions
  Oxaloacetate <=> (S)-Malate. (S)-Malate + NAD+ <=> Oxaloacetate + NADH + H+ (R00342, EC 1.1.1.37). Catalysed by malate dehydrogenase: GBF35_05660.
  Phosphoenolpyruvate => Pyruvate. ATP + Pyruvate <=> ADP + Phosphoenolpyruvate (R00200, EC 2.7.1.40). Catalysed by pyruvate kinase: pyk (GBF35_18695).
  Acetyl phosphate => Acetate. Acetyl phosphate + H2O <=> Acetate + Orthophosphate (R00317, EC 3.6.1.7). Catalysed by acylphosphatase: GBF35_42415.
  Acetate <=> Acetyl-CoA. ATP + Acetate + CoA <=> ADP + Acetyl-CoA + Orthophosphate (R00229, EC 6.2.1.13). Catalysed by acetate---CoA ligase (ADP-forming): GBF35_46435.
  Acetate <=> Acetyl adenylate. ATP + Acetate <=> Diphosphate + Acetyl adenylate (R00316, EC 6.2.1.1). Catalysed by acetyl-CoA synthetase: acs (GBF35_02025), GBF35_10075.
  Acetyl adenylate <=> Acetyl-CoA. Acetyl adenylate + CoA <=> AMP + Acetyl-CoA (R00236, EC 6.2.1.1). Catalysed by acetyl-CoA synthetase: acs, GBF35_10075.
  (S)-Malate <=> Pyruvate. (S)-Malate + NAD+ <=> Pyruvate + CO2 + NADH + H+ (R00214, EC 1.1.1.38). Catalysed by malate dehydrogenase (oxaloacetate-decarboxylating): GBF35_08795, GBF35_43680.
  Pyruvate => Acetate. Pyruvate + Ubiquinone + H2O <=> Acetate + Ubiquinol + CO2 (R03145, EC 1.2.5.1). Catalysed by pyruvate dehydrogenase (quinone): GBF35_24000, GBF35_28820, GBF35_35125.
  Acetyl-CoA => Malonyl-CoA. ATP + Acetyl-CoA + HCO3- <=> ADP + Orthophosphate + Malonyl-CoA (R00742, EC 6.4.1.2). Catalysed by acetyl-CoA carboxylase, biotin carboxylase subunit: GBF35_43790; acetyl-CoA carboxylase biotin carboxyl carrier protein: GBF35_43785; acetyl-CoA/propionyl-CoA/long-chain acyl-CoA carboxylase, biotin carboxylase, biotin carboxyl carrier protein: GBF35_06045; acetyl-CoA/propionyl-CoA carboxylase carboxyl transferase subunit: GBF35_13360, GBF35_38100, GBF35_40150.
  (R)-Lactate => Pyruvate. (R)-Lactate + Acceptor <=> Pyruvate + Reduced acceptor (R00297, EC 1.1.99.6). Catalysed by D-lactate dehydrogenase: GBF35_13935.
  Phosphoenolpyruvate => Pyruvate. Nucleoside triphosphate + Pyruvate <=> NDP + Phosphoenolpyruvate (R02320, EC 2.7.1.40). Catalysed by pyruvate kinase: pyk.
  (S)-Malate <=> Fumarate. (S)-Malate <=> Fumarate + H2O (R01082, EC 4.2.1.2). Catalysed by fumarate hydratase, class II: GBF35_44795.
  Fumarate => Succinate. Quinone + Succinate <=> Hydroquinone + Fumarate (R02164, EC 1.3.5.1). Catalysed by succinate dehydrogenase flavoprotein subunit: frdA (GBF35_35555); succinate dehydrogenase iron-sulfur subunit: sdhB (GBF35_35550); succinate dehydrogenase subunit C: GBF35_35545.
  (S)-Malate <=> Oxaloacetate. (S)-Malate + FAD <=> Oxaloacetate + FADH2 (R01257, EC 1.1.5.4). Catalysed by malate dehydrogenase (quinone): mqo (GBF35_40300).
  (S)-Lactate => Pyruvate. (S)-Lactate + 2 Ferricytochrome c <=> Pyruvate + 2 Ferrocytochrome c + 2 H+ (R00196, EC 1.1.2.3). Catalysed by L-lactate dehydrogenase (cytochrome): GBF35_33840.
  (S)-Lactate => Acetate. (S)-Lactate + Oxygen <=> Acetate + CO2 + H2O (R00319, EC 1.13.12.4). Catalysed by lactate 2-monooxygenase: GBF35_37210.
  (S)-Lactate <=> (R)-Lactate (R01450, EC 5.1.2.1). Catalysed by lactate racemase: larA (GBF35_28965).
  Ethanol <=> Acetaldehyde. Ethanol + NADP+ <=> Acetaldehyde + NADPH + H+ (R00746, EC 1.1.1.2). Catalysed by alcohol dehydrogenase (NADP+): GBF35_24440.
  Acetaldehyde <=> Acetate. Acetaldehyde + NAD+ + H2O <=> Acetate + NADH + H+ (R00710, EC 1.2.1.3). Catalysed by aldehyde dehydrogenase (NAD+): GBF35_03425, GBF35_07645, GBF35_28385, GBF35_39245, GBF35_42310, GBF35_46515.
  Ethanol <=> Acetaldehyde. Ethanol + NAD+ <=> Acetaldehyde + NADH + H+ (R00754, EC 1.1.1.1). Catalysed by S-(hydroxymethyl)glutathione dehydrogenase / alcohol dehydrogenase: GBF35_43370; alcohol dehydrogenase, propanol-preferring: GBF35_17295, GBF35_19520.
  (R)-S-Lactoylglutathione => (R)-Lactate. (R)-S-Lactoylglutathione + H2O <=> Glutathione + (R)-Lactate (R01736, EC 3.1.2.6). Catalysed by hydroxyacylglutathione hydrolase: GBF35_33640.
  (R)-S-Lactoylglutathione <=> Methylglyoxal. (R)-S-Lactoylglutathione <=> Glutathione + Methylglyoxal (R02530, EC 4.4.1.5). Catalysed by lactoylglutathione lyase: GBF35_32545.

Compounds on the reference map, across all species
Pyruvate; Acetyl-CoA; Acetate; Oxaloacetate; Succinate; Formate; Thiamin diphosphate; Phosphoenolpyruvate; Malonyl-CoA; Acetaldehyde; Fumarate; (S)-Malate; (S)-Lactate; Acetyl phosphate; (R)-Lactate; Acetoacetyl-CoA; (S)-Lactaldehyde; Ethanol; Methylglyoxal; (R)-Lactaldehyde; (R)-2-Hydroxybutane-1,2,4-tricarboxylate; (R)-2-Ethylmalate; alpha-Isopropylmalate; Acetylenedicarboxylate; (R)-S-Lactoylglutathione; 2-Hydroxyethylenedicarboxylate; 2-(alpha-Hydroxyethyl)thiamine diphosphate; Acetyl adenylate; 2-Propylmalate; Enzyme N6-(lipoyl)lysine; Enzyme N6-(dihydrolipoyl)lysine; [Dihydrolipoyllysine-residue acetyltransferase] S-acetyldihydrolipoyllysine

Modules complete in this genome
  Phosphate acetyltransferase-acetate kinase pathway, acetyl-CoA => acetate (M00579)
  CAM (Crassulacean acid metabolism), dark (M00168)
  Pyruvate oxidation, pyruvate => acetyl-CoA (M00307)

Related pathways
  Glycolysis / Gluconeogenesis; Citrate cycle (TCA cycle); Fatty acid biosynthesis; Alanine, aspartate and glutamate metabolism; Glycine, serine and threonine metabolism; Valine, leucine and isoleucine biosynthesis; Lysine biosynthesis; Glyoxylate and dicarboxylate metabolism; Propanoate metabolism; Butanoate metabolism; Nicotinate and nicotinamide metabolism; Biosynthesis of enediyne antibiotics
